Pathway: Toll and Imd signaling pathway - Talpa occidentalis (Iberian mole)
KEGG pathway tod04624
Organism: Talpa occidentalis (Iberian mole) (Eukaryotes > Animals > Mammals > Eulipotyphla)
Derived from the reference map by orthology, which does not show that the pathway is active here.
Class: Organismal Systems > Immune system

Insects, such as Drosophila, have evolved complex mechanisms to combat microbial infection. TOLL and IMD pathways are responsible for the immune response that functions through the production of antimicrobial peptides (AMPs). The TOLL pathway mainly detects fungi, Gram-positive bacteria and virulence factors (proteases et al.). Activation of the TOLL pathway results in degradation of Cactus and localization of Dorsal and Dif to the nucleus. On the other hand, the IMD pathway responses to Gram-negative bacteria and leads to the activation of Relish. Dorsal, Dif and Relish induce the transcriptional up-regulation of AMPs in the nucleus.

## Interactions and regulation (reference wiring, genes placed by orthology)
* Key: -> activation, -| inhibition, => induced expression, =| repressed expression, --- binding, -+- dissociation, ..> indirect effect, -/- lost interaction, ... state change.
* IRAK4 --- MYD88; IRAK1
* IRAK1 phosphorylates NFKBIA
* NFKBIA --- REL
* BTRC/FBXW11 -> NFKBIA (ubiquitination)
* DUOX1/119238574 [DUOX] -> Hydrogen peroxide
* MAP3K4 -> MAP2K3 (phosphorylation)
* MAP2K3 -> MAPK12 group (MAPK12, MAPK11, MAPK14, MAPK13) (phosphorylation)
* MAPK12 group -> ATF2 (phosphorylation)
* UBE2D1/UBE2D2/UBE2D3 --- UBE2V1 group (UBE2V1, UBE2V2, 119234807 [UBE2V], 119249724 [UBE2V], 119258682 [UBE2V]); BIRC2/BIRC3
* UBE2V1 group --- UBE2N/119255165 [UBE2N]
* BIRC2/BIRC3 --- UBE2N/119255165 [UBE2N]
* BIRC2/BIRC3 --- CASP8 (ubiquitination)
* CASP8 --- FADD
* MAP3K7 -> MAP2K7 (phosphorylation)
* MAP3K7 --- TAB2
* MAP2K7 -> MAPK8 group (MAPK8, MAPK9, MAPK10, 119256545 [JNK]) (phosphorylation)
* IKBKB -> NFKB1 (phosphorylation)
* FAF1 -| NFKB1

## Genes
* PGLYRP4 (119236530): peptidoglycan recognition protein [K01446]
* PGLYRP3 (119236626): peptidoglycan recognition protein [K01446]
* PGLYRP2 (119242181): peptidoglycan recognition protein [K01446]
* FADD (119250504): FAS-associated death domain protein [K02373]
* NFKB1 (119243680): nuclear factor NF-kappa-B p105 subunit isoform X1 [K02580]
* BTRC (119234284): F-box/WD repeat-containing protein 1A isoform X1 [K03362]
* FBXW11 (119236342): F-box/WD repeat-containing protein 11 isoform X1 [K03362]
* CASP8 (119256101): caspase-8 isoform X1 [K04398; EC 3.4.22.61]
* TAB2 (119252963): TGF-beta-activated kinase 1 and MAP3K7-binding protein 2 [K04404]
* MAP3K7 (119252700): mitogen-activated protein kinase kinase kinase 7 isoform X1 [K04427; EC 2.7.11.25]
* MAP3K4 (119251557): mitogen-activated protein kinase kinase kinase 4 [K04428; EC 2.7.11.25]
* MAP2K7 (119240438): dual specificity mitogen-activated protein kinase kinase 7 isoform X1 [K04431; EC 2.7.12.2]
* MAP2K3 (119230399): dual specificity mitogen-activated protein kinase kinase 3 [K04432; EC 2.7.12.2]
* MAPK8 (119234816): mitogen-activated protein kinase 8 isoform X1 [K04440; EC 2.7.11.24]
* MAPK9 (119236621): mitogen-activated protein kinase 9 isoform X1 [K04440; EC 2.7.11.24]
* 119256545: mitogen-activated protein kinase 8 isoform X1 [K04440; EC 2.7.11.24]
* MAPK10 (119261431): mitogen-activated protein kinase 10 isoform X2 [K04440; EC 2.7.11.24]
* MAPK12 (119247132): mitogen-activated protein kinase 12 [K04441; EC 2.7.11.24]
* MAPK11 (119247133): mitogen-activated protein kinase 11 isoform X2 [K04441; EC 2.7.11.24]
* MAPK14 (119252387): mitogen-activated protein kinase 14 isoform X1 [K04441; EC 2.7.11.24]
* MAPK13 (119252388): mitogen-activated protein kinase 13 [K04441; EC 2.7.11.24]
* JUN (119235421): transcription factor Jun [K04448]
* ATF2 (119255950): cyclic AMP-dependent transcription factor ATF-2 [K04450]
* MYD88 (119258024): myeloid differentiation primary response protein MyD88 isoform X1 [K04729]
* IRAK1 (119245797): LOW QUALITY PROTEIN: interleukin-1 receptor-associated kinase 1 [K04730; EC 2.7.11.1]
* IRAK4 (119247577): interleukin-1 receptor-associated kinase 4 [K04733; EC 2.7.11.1]
* NFKBIA (119239019): NF-kappa-B inhibitor alpha [K04734]
* UBE2D1 (119233698): ubiquitin-conjugating enzyme E2 D1 [K06689; EC 2.3.2.23]
* UBE2D2 (119243406): ubiquitin-conjugating enzyme E2 D2 isoform X1 [K06689; EC 2.3.2.23]
* UBE2D3 (119243675): ubiquitin-conjugating enzyme E2 D3 [K06689; EC 2.3.2.23]
* IKBKB (119257853): inhibitor of nuclear factor kappa-B kinase subunit beta isoform X2 [K07209; EC 2.7.11.10]
* REL (119258974): c-Rel proto-oncogene protein [K09254]
* ANK2 (119243612): LOW QUALITY PROTEIN: ankyrin-2 [K09255]
* UBE2N (119247433): ubiquitin-conjugating enzyme E2 N [K10580; EC 2.3.2.23]
* 119255165: LOW QUALITY PROTEIN: ubiquitin-conjugating enzyme E2 N-like [K10580; EC 2.3.2.23]
* 119234807: LOW QUALITY PROTEIN: ubiquitin-conjugating enzyme E2 variant 2-like [K10704]
* UBE2V1 (119236449): ubiquitin-conjugating enzyme E2 variant 1 [K10704]
* UBE2V2 (119241480): ubiquitin-conjugating enzyme E2 variant 2 isoform X1 [K10704]
* 119249724: ubiquitin-conjugating enzyme E2 variant 2-like [K10704]
* 119258682: ubiquitin-conjugating enzyme E2 variant 2-like [K10704]
* 119238574: dual oxidase 2 [K13411; EC 1.6.3.1, 1.11.1.-]
* DUOX1 (119238578): dual oxidase 1 isoform X1 [K13411; EC 1.6.3.1, 1.11.1.-]
* BIRC2 (119240918): baculoviral IAP repeat-containing protein 2 [K16060]
* BIRC3 (119240919): baculoviral IAP repeat-containing protein 3 [K16060]
* FAF1 (119236227): FAS-associated factor 1 [K20703]
